Organism: Micromonospora polyrhachis. Proteins placed by automatic annotation (unreviewed entries).

Sub-pathway: spermidine from putrescine
Step 1 of 1: spermidine synthase (EC 2.5.1.16). Genes: speE (FHR38_002513, A0A7W7SPW8)
  S-adenosyl 3-(methylsulfanyl)propylamine + putrescine = S-methyl-5'-thioadenosine + spermidine + H(+) [RHEA:12721]

Pathway: spermidine biosynthesis (amine and polyamine biosynthesis) in Micromonospora polyrhachis.
